EMBL GEMs Clostridium cavendishii DSM 21758: Energy Metabolism
Organism: Clostridium cavendishii DSM 21758
7 reactions and 10 genes.
The model file names no subsystems; reactions are grouped by the subsystem or pathway that their identifiers have in BiGG, VMH, KEGG or MetaCyc, so a group may be only a fragment of its pathway.

1. Quinon:iron(III) oxidoreductase (FERIRDe)
   2 Fe3+ [extracellular space] + Ubiquinol [cytosol] → 2 Fe2+ [extracellular space] + 2 H+ [extracellular space] + Ubiquinone [cytosol]

2. NADH dehydrogenase (NADHDH)
   3 H+ [cytosol] + NADH [cytosol] + Ubiquinone [cytosol] → NAD+ [cytosol] + 2 H+ [extracellular space] + Ubiquinol [cytosol]
   Genes: WP_072985260.1

3. Ferredoxin NADH linked hydrogenase (HYDFDN)
   3 H+ + NADH + Ferredoxin (reduced form 4:2) → 2 H2 + NAD+ + Ferredoxin (oxidized form 4:2)  (cytosol)
   Genes: WP_072985500.1 and WP_072985501.1 and WP_072985757.1

4. Ferredoxin NADPH linked hydrogenase (HYDFDN2r)
   2 H2 + NADP+ + Ferredoxin (oxidized form 4:2) ⇌ 3 H+ + NADPH + Ferredoxin (reduced form 4:2)  (cytosol)
   Genes: WP_072985500.1 and WP_072985501.1 and WP_072985757.1

5. NAD:FAD oxidoreductase (NADFADOR)
   FADH2 + 2 NAD+ + Ferredoxin (reduced form 4:2) ⇌ FAD + 2 NADH + Ferredoxin (oxidized form 4:2)  (cytosol)
   Genes: WP_072987776.1 and WP_072987779.1

6. Rubredoxin oxidoreductase (RDXR)
   NADH + 2 Rubredoxin oxidized → H+ + NAD+ + 2 Rubredoxin reduced  (cytosol)
   Genes: (WP_072984122.1 and WP_072990277.1) or (WP_072985601.1 and WP_072990277.1)

7. Rubredoxin oxygen reductase (ROO)
   4 H+ + O2 + 4 Rubredoxin reduced → 2 H2O + 4 Rubredoxin oxidized  (cytosol)
   Genes: (WP_072984122.1 and WP_072985510.1) or (WP_072985510.1 and WP_072985601.1)

Genes: WP_072985500.1, WP_072985501.1, WP_072985757.1, WP_072987776.1, WP_072987779.1, WP_072985260.1, WP_072984122.1, WP_072990277.1, WP_072985601.1, WP_072985510.1